# Cell wall organisation > pectin > homogalacturonan > biosynthesis > GAUT1:GAUT7 galacturonosyltransferase heterodimer > component GAUT1

Organism: Coffea canephora
Source: MapMan bin assignment (PLAZA 5.0)

Genes assigned to this bin (1):
- Cc02_g36960

Identifier: 21.3.1.1.1.1
Parent bin: Cell wall organisation > pectin > homogalacturonan > biosynthesis > GAUT1:GAUT7 galacturonosyltransferase heterodimer
